Lanosterol biosynthesis in Monopterus albus

Class: Terpene metabolism. Proteins placed by automatic annotation (unreviewed entries).

Sub-pathway: lanosterol from farnesyl diphosphate
Step 1 of 3: squalene synthase (EC 2.5.1.21). Genes: ENSMALG00000004775.1 (A0A3Q3INY5)
  2 (2E,6E)-farnesyl diphosphate + NADPH + H(+) = squalene + 2 diphosphate + NADP(+) [RHEA:32295]
  2 (2E,6E)-farnesyl diphosphate + NADH + H(+) = squalene + 2 diphosphate + NAD(+) [RHEA:32299]
  2 (2E,6E)-farnesyl diphosphate = presqualene diphosphate + diphosphate [RHEA:22672]
  presqualene diphosphate + NADH + H(+) = squalene + diphosphate + NAD(+) [RHEA:22228]
  presqualene diphosphate + NADPH + H(+) = squalene + diphosphate + NADP(+) [RHEA:22232]
Step 1 of 3: squalene synthase (EC 2.5.1.21). Genes: ENSMALG00000004775.1 (A0A3Q3INZ9)
  2 (2E,6E)-farnesyl diphosphate + NADH + H(+) = squalene + 2 diphosphate + NAD(+) [RHEA:32299]
  2 (2E,6E)-farnesyl diphosphate + NADPH + H(+) = squalene + 2 diphosphate + NADP(+) [RHEA:32295]
  presqualene diphosphate + NADH + H(+) = squalene + diphosphate + NAD(+) [RHEA:22228]
  2 (2E,6E)-farnesyl diphosphate = presqualene diphosphate + diphosphate [RHEA:22672]
  presqualene diphosphate + NADPH + H(+) = squalene + diphosphate + NADP(+) [RHEA:22232]
Step 2 of 3: squalene monooxygenase (EC 1.14.14.17). Genes: ENSMALG00000007788.1 (A0A3Q3JBF8)
  squalene + reduced [NADPH--hemoprotein reductase] + O2 = (S)-2,3-epoxysqualene + oxidized [NADPH--hemoprotein reductase] + H2O + H(+) [RHEA:25282]
